Organism: Calyptomena viridis. Proteins placed by automatic annotation (unreviewed entries).

Sub-pathway: AMP from adenosine
Step 1 of 1: adenosine kinase (EC 2.7.1.20). Genes: Adk (CALVIR_R14991, A0A851CI30)
  adenosine + ATP = AMP + ADP + H(+) [RHEA:20824]

Pathway: AMP biosynthesis via salvage pathway (purine metabolism) in Calyptomena viridis.
